Tricarboxylic acid cycle in [Pasteurella] mairii

Class: Carbohydrate metabolism. Proteins placed by automatic annotation (unreviewed entries).

Sub-pathway: (S)-malate from fumarate
Step 1 of 1: fumarate hydratase (EC 4.2.1.2). Genes: fumC (NCTC10699_01271, A0A379B4X1)
  (S)-malate = fumarate + H2O [RHEA:12460]

Sub-pathway: isocitrate from oxaloacetate
Step 1 of 2: citrate synthase (unknown stereospecificity) (EC 2.3.3.16); citrate (Si)-synthase (EC 2.3.3.1). Genes: gltA (NCTC10699_01326, A0A379B607)
  oxaloacetate + acetyl-CoA + H2O = citrate + CoA + H(+) [RHEA:16845]
Step 2 of 2: aconitate hydratase (EC 4.2.1.3); 2-methylisocitrate dehydratase (EC 4.2.1.99). Genes: acnB (NCTC10699_01391, A0A379B580)
  citrate = D-threo-isocitrate [RHEA:10336]
  (2S,3R)-3-hydroxybutane-1,2,3-tricarboxylate = 2-methyl-cis-aconitate + H2O [RHEA:17941]

Sub-pathway: succinate from succinyl-CoA (ligase route)
Step 1 of 1: succinate--CoA ligase (ADP-forming) (EC 6.2.1.5); succinate--CoA ligase (GDP-forming) (EC 6.2.1.4). Genes: sucC (NCTC10699_01322, A0A379B4Z2), sucD (NCTC10699_01321, A0A379B523)
  succinate + ATP + CoA = succinyl-CoA + ADP + phosphate [RHEA:17661]
  GTP + succinate + CoA = succinyl-CoA + GDP + phosphate [RHEA:22120]
